Organism: Lentzea xinjiangensis. Proteins placed by automatic annotation (unreviewed entries).

Member: 6-carboxytetrahydropterin synthase (EC 4.1.2.50). Genes: SAMN05216188_12212 (A0A1H9ULX7)
  7,8-dihydroneopterin 3'-triphosphate + H2O = 6-carboxy-5,6,7,8-tetrahydropterin + triphosphate + acetaldehyde + 2 H(+) [RHEA:27966]

Pathway: 7-cyano-7-deazaguanine biosynthesis (purine metabolism) in Lentzea xinjiangensis.
